Organism: Magnolia biondii
Source: MapMan bin assignment (PLAZA 5.0)

Genes assigned to this bin (1):
- MBI18_g37375_MAGBIO

MapMan bin: Multi-process regulation > Programmed Cell Death (PCD) system > vacuole-mediated cell death > metacaspase-like regulator (MCP2)
Identifier: 27.2.4.3
Parent bin: Multi-process regulation > Programmed Cell Death (PCD) system > vacuole-mediated cell death
